MapMan bin: Chromatin organisation > post-translational histone modification > histone deacetylation > HD1 histone deacetylase family > class-I histone deacetylase activities > histone deacetylase (HDA8)
Species: Durio zibethinus
Database: MapMan bin assignment (PLAZA 5.0)
Identifier: 12.3.2.1.1.3
Parent bin: Chromatin organisation > post-translational histone modification > histone deacetylation > HD1 histone deacetylase family > class-I histone deacetylase activities

Genes assigned to this bin (7):
Duzib068G0796, Duzib132G0531, Duzib150G0242, Duzib170G0708, Duzib170G0871, Duzib205G0995, Duzib248G1575
